# Photosynthesis > photophosphorylation > photosystem II > PS-II complex > oxygen-evolving center (OEC) extrinsic components > component OEC23/PsbP

Organism: Sequoiadendron giganteum
Source: MapMan bin assignment (PLAZA 5.0)

Genes assigned to this bin (1):
- SEGI_24342

Identifier: 1.1.1.2.2.2
Parent bin: Photosynthesis > photophosphorylation > photosystem II > PS-II complex > oxygen-evolving center (OEC) extrinsic components
